Organism: Catellatospora bangladeshensis. Proteins placed by automatic annotation (unreviewed entries).

Sub-pathway: 5-phospho-alpha-D-ribose 1-diphosphate from D-ribose 5-phosphate (route I)
Step 1 of 1: ribose-phosphate diphosphokinase (EC 2.7.6.1). Genes: prsA (Cba03nite_39430, A0A8J3JRR5)
  D-ribose 5-phosphate + ATP = 5-phospho-alpha-D-ribose 1-diphosphate + AMP + H(+) [RHEA:15609]

Pathway: 5-phospho-alpha-D-ribose 1-diphosphate biosynthesis (metabolic intermediate biosynthesis) in Catellatospora bangladeshensis.
